Organism: Miscanthus sinensis
Source: MsinensisCyc enzyme list, placed on PMN pathways by enzyme name (computationally predicted pathway/genome database)

Steps:
1. 2 raffinose => stachyose + sucrose (EC 2.4.1)
   enzyme: alpha-galactosidase, encoded by MisinT339900, MisinT167800, MisinT167900, MisinT335300, Misin04G141600, Misin03G128000, Misin04G118300, Misin04G141700, Misin01G191300, Misin03G127900, MisinT314300, Misin04G395100, Misin01G191600, Misin14G066100
   enzyme: stachyose synthase, encoded by Misin15G080100
2. 2 stachyose => verbascose + raffinose (EC 2.4.1)
   enzyme: alpha-galactosidase, encoded by MisinT339900, MisinT167800, MisinT167900, MisinT335300, Misin04G141600, Misin03G128000, Misin04G118300, Misin04G141700, Misin01G191300, Misin03G127900, MisinT314300, Misin04G395100, Misin01G191600, Misin14G066100
   enzyme: verbascose synthase, encoded by Misin15G080100
3. 2 verbascose => ajugose + stachyose (EC 2.4.1)
   enzyme: alpha-galactosidase, encoded by MisinT339900, MisinT167800, MisinT167900, MisinT335300, Misin04G141600, Misin03G128000, Misin04G118300, Misin04G141700, Misin01G191300, Misin03G127900, MisinT314300, Misin04G395100, Misin01G191600, Misin14G066100
   enzyme: ajugose synthase, encoded by Misin15G080100

Genes (15): MisinT339900, Misin15G080100, MisinT167800, MisinT167900, MisinT335300, Misin04G141600, Misin03G128000, Misin04G118300, Misin04G141700, Misin01G191300, Misin03G127900, MisinT314300, Misin04G395100, Misin01G191600, Misin14G066100

This is the pathway ajugose biosynthesis II (galactinol-independent)

Identifier: PWY-5343
Synonyms: verbascose biosynthesis II (galactinol-independent); ajugose biosynthesis II (via galactan:galactan galactosyltransferase)
Pathway class: Oligosaccharide Biosynthesis
Evidence in the reference record: computational

Summary (from the reference record of this pathway):
General Information: verbascose and ajugose are two members of the so-called 'raffinose series' of sucrosyl oligosaccharides (also known as raffinose family oligosaccharides, RFOs). Sucrosyl oligosaccharides represent a large portion of primary oligosaccharides in plants (defined as oligosaccharides synthesized by the action of a glycosyl transferase that mediates the transfer of a glycopyranosyl residue to either the glucopyranosyl or fructofuranosyl moiety of sucrose. They are differentiated from secondary oligosaccharides which are generated by the hydrolysis of higher oligosaccharides, polysaccharides or heterosides. For review, see ). Members of the raffinose series occur at least in traces in each plant family; it is one of the most widespread sucrosyl oligosaccharide series in flowering plants and might even be ubiquitous (see for review). This series comprises raffinose, stachyose, verbascose,ajugose (see also ajugose biosynthesis I (galactinol-dependent)) as well as several other compounds with a higher degree of polymerization (DP; the highest is a nonasaccharide; none of these higher-DP oligosaccharides in the series have not yet been named). The sugars of this series consist of α1,6-linked chains of D-galactose attached to the 6-glucosyl position of sucrose. They are synthesized in leaves, roots and tubers. Raffinose and stachyose are the two most commonly found oligosaccharides of this series (see stachyose biosynthesis). However, higher RFOs with DP are also found in certain species such as the frost-hardy Ajuga reptans, in which both short-chain and long-chain RFOs are present and have been speculated to act as antifreeze or antisalt agents [PMID 12232288, 12228647, 12223871, 10758476]. The biosynthesis of higher-DP RFOs appears to occurs via two routes: one is dependent on galactinol, and requires enzymes similar to that of the stachyose biosynthesis pathway, the other does not appear to require galactinol (this pathway). This latter route has been discovered recently [PMID 12232288, 12060258]. Enzymes of the pathway: A single enzyme has been described that can catalyze all the polymerization steps of this pathway. This enzyme, galactan:galactan galactosyltransferase, catalyzes the chain elongation of RFOs by transferring a terminal α-galactosyl residue from one RFO molecule to another instead of using galactinol as galactosyl donor [PMID 12060258, 15034167].
